One subsystem of Pgriseofulvum (Penicillium-GEMs), a genome-scale metabolic model of Penicillium griseofulvum: 17 reactions and 22 genes.
The model file names no subsystems; reactions are grouped by the subsystem or pathway that their identifiers have in BiGG, VMH, KEGG or MetaCyc, so a group may be only a fragment of its pathway.

1. no name PROS-ENZRXN
   a tRNApro + L-proline + ATP => diphosphate + an L-prolyl-[tRNApro] + AMP  (CCO-CYTOSOL)
   Genes: KXG47824.1

2. no name ASPS-ENZRXN
   tRNAasp + L-aspartate + ATP => AMP + an L-aspartyl-[tRNAasp] + diphosphate  (CCO-CYTOSOL)
   Genes: KXG48755.1 or KXG53716.1 or KXG54180.1

3. no name TYRS-ENZRXN
   a tRNAtyr + ATP + L-tyrosine => an L-tyrosyl-[tRNAtyr] + AMP + diphosphate  (CCO-CYTOSOL)
   Genes: KXG53728.1

4. no name LEUS-ENZRXN
   a tRNAleu + L-leucine + ATP => diphosphate + an L-leucyl-[tRNAleu] + AMP  (CCO-CYTOSOL)
   Genes: KXG51191.1 or KXG53151.1

5. no name PHES-ENZRXN
   a tRNAphe + ATP + L-phenylalanine => diphosphate + AMP + an L-phenylalanyl-[tRNAphe]  (CCO-CYTOSOL)
   Genes: KXG47009.1

6. no name LYSS-ENZRXN
   ATP + a tRNAlys + L-lysine => an L-lysyl-[tRNAlys] + diphosphate + AMP  (CCO-CYTOSOL)
   Genes: KXG48176.1

7. no name ENZRXN-15097
   a tRNAgln + ATP + L-glutamine => AMP + an L-glutaminyl-[tRNAgln] + diphosphate  (CCO-CYTOSOL)
   Genes: KXG45274.1

8. no name ILES-ENZRXN
   L-isoleucine + ATP + a tRNAile => AMP + diphosphate + an L-isoleucyl-[tRNAile]  (CCO-CYTOSOL)
   Genes: KXG50719.1

9. no name METG-ENZRXN
   L-methionine + ATP + elongator tRNAmet => AMP + diphosphate + an L-methionyl-[elongator tRNAmet]  (CCO-CYTOSOL)
   Genes: KXG51645.1

10. no name ASNS-ENZRXN
   L-asparagine + ATP + tRNAasn => AMP + an L-asparaginyl-[tRNAasn] + diphosphate  (CCO-CYTOSOL)
   Genes: KXG48699.1 or KXG51045.1

11. no name VALS-ENZRXN
   a tRNAval + L-valine + ATP => diphosphate + an L-valyl-[tRNAval] + AMP  (CCO-CYTOSOL)
   Genes: KXG51335.1

12. no name CYSS-ENZRXN
   L-cysteine + a tRNAcys + ATP => diphosphate + AMP + an L-cysteinyl-[tRNAcys]  (CCO-CYTOSOL)
   Genes: KXG50113.1

13. no name HISS-ENZRXN
   L-histidine + a tRNAhis + ATP => AMP + an L-histidyl-[tRNAhis] + diphosphate  (CCO-CYTOSOL)
   Genes: KXG53125.1

14. no name ARGS-ENZRXN
   a tRNAarg + L-arginine + ATP => diphosphate + AMP + an L-arginyl-[tRNAarg]  (CCO-CYTOSOL)
   Genes: KXG48441.1

15. no name THRS-ENZRXN
   L-threonine + a tRNAthr + ATP => diphosphate + AMP + an L-threonyl-[tRNAthr]  (CCO-CYTOSOL)
   Genes: KXG53055.1

16. no name ENZRXN-16716
   a tRNAser + ATP + L-serine => AMP + an L-seryl-[tRNAser] + diphosphate  (CCO-CYTOSOL)
   Genes: KXG52353.1

17. no name TRPS-ENZRXN
   L-tryptophan + ATP + a tRNAtrp => AMP + diphosphate + an L-tryptophanyl-[tRNAtrp]  (CCO-CYTOSOL)
   Genes: KXG45920.1 or KXG51160.1

Subsystem: tRNA charging